Transport, Inner Membrane in Bizionia argentinensis JUB59
Subsystem of EMBL GEMs Bizionia argentinensis JUB59, a genome-scale metabolic model of Bizionia argentinensis JUB59. It holds 74 reactions and 20 genes.
The model file names no subsystems; reactions are grouped by the subsystem or pathway that their identifiers have in BiGG, VMH, KEGG or MetaCyc, so a group may be only a fragment of its pathway.

reaction | equation | compartment | EC | gene rule | PMID
2-Acyl-sn-glycero-3-phosphoglycerol (n-C14:0) transporter via facilitated diffusion (periplasm) | 2-Acyl-sn-glycero-3-phosphoglycerol (n-C14:0) [periplasm] => 2-Acyl-sn-glycero-3-phosphoglycerol (n-C14:0) [cytosol] | several | - | - | -
2-Acyl-sn-glycero-3-phosphoglycerol (n-C14:1) transporter via facilitated diffusion (periplasm) | 2-Acyl-sn-glycero-3-phosphoglycerol (n-C14:1) [periplasm] => 2-Acyl-sn-glycero-3-phosphoglycerol (n-C14:1) [cytosol] | several | - | - | -
2-Acyl-sn-glycero-3-phosphoglycerol (n-C16:1) transporter via facilitated diffusion (periplasm) | 2-Acyl-sn-glycero-3-phosphoglycerol (n-C16:1) [periplasm] => 2-Acyl-sn-glycero-3-phosphoglycerol (n-C16:1) [cytosol] | several | - | - | -
2-Acyl-sn-glycero-3-phosphoglycerol (n-C18:0) transporter via facilitated diffusion (periplasm) | 2-Acyl-sn-glycero-3-phosphoglycerol (n-C18:0) [periplasm] => 2-Acyl-sn-glycero-3-phosphoglycerol (n-C18:0) [cytosol] | several | - | - | -
2-Acyl-sn-glycero-3-phosphoglycerol (n-C18:1) transporter via facilitated diffusion (periplasm) | 2-Acyl-sn-glycero-3-phosphoglycerol (n-C18:1) [periplasm] => 2-Acyl-sn-glycero-3-phosphoglycerol (n-C18:1) [cytosol] | several | - | - | -
2-oxobutanoate transport out via proton symport (periplasm) | 2-Oxobutanoate [cytosol] + H+ [cytosol] => H+ [periplasm] + 2-Oxobutanoate [periplasm] | several | - | - | -
D-alanyl-D-alanine (DalaDala) transport via ABC system (periplasm) | ATP [cytosol] + H2O [cytosol] + D-Alanyl-D-alanine [periplasm] => ADP [cytosol] + D-Alanyl-D-alanine [cytosol] + H+ [cytosol] + Phosphate [cytosol] | several | - | - | -
Arginine/agmatine antiport (periplasm) | Agmatine [cytosol] + L-Arginine [periplasm] <=> L-Arginine [cytosol] + Agmatine [periplasm] | several | - | - | -
Arsenite transporter via sodium antiport (periplasm) | Arsenite [cytosol] + Sodium [periplasm] => Sodium [cytosol] + Arsenite [periplasm] | several | - | WP_008635228.1 | -
L-aspartate transport in via proton symport (periplasm) | L-Aspartate [periplasm] + H+ [periplasm] => L-Aspartate [cytosol] + H+ [cytosol] | several | - | WP_008634746.1 | -
Choline transport via proton symport (periplasm) | Choline [periplasm] + H+ [periplasm] => Choline [cytosol] + H+ [cytosol] | several | - | WP_008634596.1 | -
CO2 transporter via diffusion (periplasm) | CO2 [periplasm] <=> CO2 [cytosol] | several | - | none (spontaneous) | -
Coprogen transport via ABC system (periplasm) | ATP [cytosol] + H2O [cytosol] + Coprogen [periplasm] => ADP [cytosol] + Coprogen [cytosol] + H+ [cytosol] + Phosphate [cytosol] | several | - | - | -
L-cysteine export via facilitated transport | L-Cysteine [cytosol] => L-Cysteine [periplasm] | several | - | WP_008636591.1 | -
Ethanol reversible transport via diffusion (periplasm) | Ethanol [periplasm] <=> Ethanol [cytosol] | several | - | none (spontaneous) | -
Fatty-acid--CoA ligase (isobutanoate transport via vectoral Co-A coupling) | ATP [cytosol] + CoA [cytosol] + H+ [periplasm] + Isobutyrate [periplasm] => AMP [cytosol] + H+ [cytosol] + Diphosphate [cytosol] + Isobutyryl-CoA [cytosol] | several | - | - | -
Iron (II) transport via ABC system (GTP) (periplasm) | GTP [cytosol] + H2O [cytosol] + Fe2+ [periplasm] => Fe2+ [cytosol] + GDP [cytosol] + H+ [cytosol] + Phosphate [cytosol] | several | - | WP_008634858.1 | -
Iron (III) transport via ABC system (GTP) (periplasm) | GTP [cytosol] + H2O [cytosol] + Fe3+ [periplasm] => Fe3+ [cytosol] + GDP [cytosol] + H+ [cytosol] + Phosphate [cytosol] | several | - | WP_008634858.1 | -
Enterochelin transport (secretion) | Enterochelin [cytosol] + H+ [periplasm] => H+ [cytosol] + Enterochelin [periplasm] | several | - | WP_040288406.1 | -
Sn-glycerol-3-phosphoethanolamine transport via ABC system (periplasm) | ATP [cytosol] + H2O [cytosol] + Sn-Glycero-3-phosphoethanolamine [periplasm] => ADP [cytosol] + Sn-Glycero-3-phosphoethanolamine [cytosol] + H+ [cytosol] + Phosphate [cytosol] | several | - | - | -
Sn-glycerol-3-phosphoglycerol transport via ABC system (periplasm) | ATP [cytosol] + H2O [cytosol] + Glycerophosphoglycerol [periplasm] => ADP [cytosol] + Glycerophosphoglycerol [cytosol] + H+ [cytosol] + Phosphate [cytosol] | several | - | - | -
L-glutamate transport via proton symport, reversible (periplasm) | L-Glutamate [periplasm] + H+ [periplasm] <=> L-Glutamate [cytosol] + H+ [cytosol] | several | - | WP_008634746.1 | -
Sn-Glycerol 3-phosphate transport via ABC system (periplasm) | ATP [cytosol] + H2O [cytosol] + Glycerol 3-phosphate [periplasm] => ADP [cytosol] + Glycerol 3-phosphate [cytosol] + H+ [cytosol] + Phosphate [cytosol] | several | 3.6.3.20 | - | -
Glycerol transport via channel (periplasm) | Glycerol [cytosol] <=> Glycerol [periplasm] | several | - | none (spontaneous) | -
Glutathione export via ABC system (cytoplasm to periplasm) | ATP [cytosol] + Reduced glutathione [cytosol] + H2O [cytosol] => ADP [cytosol] + H+ [cytosol] + Phosphate [cytosol] + Reduced glutathione [periplasm] | several | - | WP_008638418.1 | -
H2O transport via diffusion (periplasm) | H2O [periplasm] <=> H2O [cytosol] | several | - | none (spontaneous) | -
Na+/myo-inositol symporter (periplasm) | Myo-Inositol [periplasm] + Sodium [periplasm] => Myo-Inositol [cytosol] + Sodium [cytosol] | several | - | WP_008636372.1 | -
KDO(2)-lipid IV A transport via ABC system (periplasm) | ATP [cytosol] + H2O [cytosol] + KDO(2)-lipid IV(A) [cytosol] => ADP [cytosol] + H+ [cytosol] + Phosphate [cytosol] + KDO(2)-lipid IV(A) [periplasm] | several | - | WP_008636932.1 or WP_040288046.1 | -
L-alanyl-L-glutamate transport in via proton symport (periplasm) | L-alanine-L-glutamate [periplasm] + H+ [periplasm] => L-alanine-L-glutamate [cytosol] + H+ [cytosol] | several | - | WP_008637416.1 | -
L-lysine transport out via proton antiport (cytoplasm to periplasm) | L-Lysine [cytosol] + H+ [periplasm] => H+ [cytosol] + L-Lysine [periplasm] | several | - | WP_040287972.1 | -
Methanol reversible transport via diffusion (periplasm) | Methanol [periplasm] <=> Methanol [cytosol] | several | - | none (spontaneous) | -
Nicotinic acid uptake (periplasm) | Nicotinate [periplasm] => Nicotinate [cytosol] | several | - | - | -
Oxalate:Formate antiporter (periplasm) | Formate [cytosol] + Oxalate [periplasm] <=> Oxalate [cytosol] + Formate [periplasm] | several | - | - | -
Phosphatidate transport via ABC system (n-C12:0, periplasm) | ATP [cytosol] + H2O [cytosol] + 1,2-didodecanoyl-sn-glycerol 3-phosphate [cytosol] => ADP [cytosol] + H+ [cytosol] + Phosphate [cytosol] + 1,2-didodecanoyl-sn-glycerol 3-phosphate [periplasm] | several | - | WP_008636932.1 or WP_040288046.1 | -
Phosphatidate transport via ABC system (n-C14:0, periplasm) | ATP [cytosol] + H2O [cytosol] + 1,2-ditetradecanoyl-sn-glycerol 3-phosphate [cytosol] => ADP [cytosol] + H+ [cytosol] + Phosphate [cytosol] + 1,2-ditetradecanoyl-sn-glycerol 3-phosphate [periplasm] | several | - | WP_008636932.1 or WP_040288046.1 | -
Phosphatidate transport via ABC system (n-C14:1, periplasm) | ATP [cytosol] + H2O [cytosol] + 1,2-ditetradec-7-enoyl-sn-glycerol 3-phosphate [cytosol] => ADP [cytosol] + H+ [cytosol] + Phosphate [cytosol] + 1,2-ditetradec-7-enoyl-sn-glycerol 3-phosphate [periplasm] | several | - | WP_008636932.1 or WP_040288046.1 | -
Phosphatidate transport via ABC system (n-C16:0, periplasm) | ATP [cytosol] + H2O [cytosol] + 1,2-dihexadecanoyl-sn-glycerol 3-phosphate [cytosol] => ADP [cytosol] + H+ [cytosol] + Phosphate [cytosol] + 1,2-dihexadecanoyl-sn-glycerol 3-phosphate [periplasm] | several | - | WP_008636932.1 or WP_040288046.1 | -
Phosphatidate transport via ABC system (n-C16:1, periplasm) | ATP [cytosol] + H2O [cytosol] + 1,2-dihexadec-9-enoyl-sn-glycerol 3-phosphate [cytosol] => ADP [cytosol] + H+ [cytosol] + Phosphate [cytosol] + 1,2-dihexadec-9-enoyl-sn-glycerol 3-phosphate [periplasm] | several | - | WP_008636932.1 or WP_040288046.1 | -
Phosphatidate transport via ABC system (n-C18:0, periplasm) | ATP [cytosol] + H2O [cytosol] + 1,2-dioctadecanoyl-sn-glycerol 3-phosphate [cytosol] => ADP [cytosol] + H+ [cytosol] + Phosphate [cytosol] + 1,2-dioctadecanoyl-sn-glycerol 3-phosphate [periplasm] | several | - | WP_008636932.1 or WP_040288046.1 | -
Phosphatidate transport via ABC system (n-C18:1, periplasm) | ATP [cytosol] + H2O [cytosol] + 1,2-dioctadec-11-enoyl-sn-glycerol 3-phosphate [cytosol] => ADP [cytosol] + H+ [cytosol] + Phosphate [cytosol] + 1,2-dioctadec-11-enoyl-sn-glycerol 3-phosphate [periplasm] | several | - | WP_008636932.1 or WP_040288046.1 | -
Phosphatidylethanolamine transport via ABC system (n-C12:0, periplasm) | ATP [cytosol] + H2O [cytosol] + Phosphatidylethanolamine (didodecanoyl, n-C12:0) [cytosol] => ADP [cytosol] + H+ [cytosol] + Phosphate [cytosol] + Phosphatidylethanolamine (didodecanoyl, n-C12:0) [periplasm] | several | - | WP_008635271.1 or WP_008636932.1 or WP_040288046.1 | -
Phosphatidylethanolamine transport via ABC system (n-C14:0, periplasm) | ATP [cytosol] + H2O [cytosol] + Phosphatidylethanolamine (ditetradecanoyl, n-C14:0) [cytosol] => ADP [cytosol] + H+ [cytosol] + Phosphate [cytosol] + Phosphatidylethanolamine (ditetradecanoyl, n-C14:0) [periplasm] | several | - | WP_008636932.1 or WP_040288046.1 | -
Phosphatidylethanolamine transport via ABC system (n-C14:1, periplasm) | ATP [cytosol] + H2O [cytosol] + Phosphatidylethanolamine (ditetradec-7-enoyl, n-C14:1) [cytosol] => ADP [cytosol] + H+ [cytosol] + Phosphate [cytosol] + Phosphatidylethanolamine (ditetradec-7-enoyl, n-C14:1) [periplasm] | several | - | WP_008636932.1 or WP_040288046.1 | -
Phosphatidylethanolamine transport via ABC system (n-C16:0, periplasm) | ATP [cytosol] + H2O [cytosol] + Phosphatidylethanolamine (dihexadecanoyl, n-C16:0) [cytosol] => ADP [cytosol] + H+ [cytosol] + Phosphate [cytosol] + Phosphatidylethanolamine (dihexadecanoyl, n-C16:0) [periplasm] | several | - | WP_008635271.1 or WP_008636932.1 or WP_040288046.1 | -
Phosphatidylethanolamine transport via ABC system (n-C16:1, periplasm) | ATP [cytosol] + H2O [cytosol] + Phosphatidylethanolamine (dihexadec-9enoyl, n-C16:1) [cytosol] => ADP [cytosol] + H+ [cytosol] + Phosphate [cytosol] + Phosphatidylethanolamine (dihexadec-9enoyl, n-C16:1) [periplasm] | several | - | WP_008635271.1 or WP_008636932.1 or WP_040288046.1 | -
Phosphatidylethanolamine transport via ABC system (n-C18:0, periplasm) | ATP [cytosol] + H2O [cytosol] + Phosphatidylethanolamine (dioctadecanoyl, n-C18:0) [cytosol] => ADP [cytosol] + H+ [cytosol] + Phosphate [cytosol] + Phosphatidylethanolamine (dioctadecanoyl, n-C18:0) [periplasm] | several | - | WP_008635271.1 or WP_008636932.1 or WP_040288046.1 | -
Phosphatidylethanolamine transport via ABC system (n-C18:1, periplasm) | ATP [cytosol] + H2O [cytosol] + Phosphatidylethanolamine (dioctadec-11-enoyl, n-C18:1) [cytosol] => ADP [cytosol] + H+ [cytosol] + Phosphate [cytosol] + Phosphatidylethanolamine (dioctadec-11-enoyl, n-C18:1) [periplasm] | several | - | WP_008635271.1 or WP_008636932.1 or WP_040288046.1 | -
Phosphatidylglycerol transport via ABC system (n-C12:0, periplasm) | ATP [cytosol] + H2O [cytosol] + Phosphatidylglycerol (didodecanoyl, n-C12:0) [cytosol] => ADP [cytosol] + H+ [cytosol] + Phosphate [cytosol] + Phosphatidylglycerol (didodecanoyl, n-C12:0) [periplasm] | several | - | WP_008636932.1 or WP_040288046.1 | -
Phosphatidylglycerol transport via ABC system (n-C14:0, periplasm) | ATP [cytosol] + H2O [cytosol] + Phosphatidylglycerol (ditetradecanoyl, n-C14:0) [cytosol] => ADP [cytosol] + H+ [cytosol] + Phosphate [cytosol] + Phosphatidylglycerol (ditetradecanoyl, n-C14:0) [periplasm] | several | - | WP_008636932.1 or WP_040288046.1 | -
Phosphatidylglycerol transport via ABC system (n-C14:1, periplasm) | ATP [cytosol] + H2O [cytosol] + Phosphatidylglycerol (ditetradec-7-enoyl, n-C14:1) [cytosol] => ADP [cytosol] + H+ [cytosol] + Phosphate [cytosol] + Phosphatidylglycerol (ditetradec-7-enoyl, n-C14:1) [periplasm] | several | - | WP_008636932.1 or WP_040288046.1 | -
Phosphatidylglycerol transport via ABC system (n-C16:0, periplasm) | ATP [cytosol] + H2O [cytosol] + Phosphatidylglycerol (dihexadecanoyl, n-C16:0) [cytosol] => ADP [cytosol] + H+ [cytosol] + Phosphate [cytosol] + Phosphatidylglycerol (dihexadecanoyl, n-C16:0) [periplasm] | several | - | WP_008636932.1 or WP_040288046.1 | -
Phosphatidylglycerol transport via ABC system (n-C16:1, periplasm) | ATP [cytosol] + H2O [cytosol] + Phosphatidylglycerol (dihexadec-9-enoyl, n-C16:1) [cytosol] => ADP [cytosol] + H+ [cytosol] + Phosphate [cytosol] + Phosphatidylglycerol (dihexadec-9-enoyl, n-C16:1) [periplasm] | several | - | WP_008636932.1 or WP_040288046.1 | -
Phosphatidylglycerol transport via ABC system (n-C18:0, periplasm) | ATP [cytosol] + H2O [cytosol] + Phosphatidylglycerol (dioctadecanoyl, n-C18:0) [cytosol] => ADP [cytosol] + H+ [cytosol] + Phosphate [cytosol] + Phosphatidylglycerol (dioctadecanoyl, n-C18:0) [periplasm] | several | - | WP_008636932.1 or WP_040288046.1 | -
Phosphatidylglycerol transport via ABC system (n-C18:1, periplasm) | ATP [cytosol] + H2O [cytosol] + Phosphatidylglycerol (dioctadec-11-enoyl, n-C18:1) [cytosol] => ADP [cytosol] + H+ [cytosol] + Phosphate [cytosol] + Phosphatidylglycerol (dioctadec-11-enoyl, n-C18:1) [periplasm] | several | - | WP_008636932.1 or WP_040288046.1 | -
Phosphatidylglycerophosphate transport via ABC system (n-C14:0, periplasm) | ATP [cytosol] + H2O [cytosol] + Phosphatidylglycerophosphate (ditetradecanoyl, n-C14:0) [cytosol] => ADP [cytosol] + H+ [cytosol] + Phosphate [cytosol] + Phosphatidylglycerophosphate (ditetradecanoyl, n-C14:0) [periplasm] | several | - | WP_008636932.1 or WP_040288046.1 | -
Phosphatidylglycerophosphate transport via ABC system (n-C14:1, periplasm) | ATP [cytosol] + H2O [cytosol] + Phosphatidylglycerophosphate (ditetradec-7-enoyl, n-C14:1) [cytosol] => ADP [cytosol] + H+ [cytosol] + Phosphate [cytosol] + Phosphatidylglycerophosphate (ditetradec-7-enoyl, n-C14:1) [periplasm] | several | - | WP_008636932.1 or WP_040288046.1 | -
Phosphatidylglycerophosphate transport via ABC system (n-C16:1, periplasm) | ATP [cytosol] + H2O [cytosol] + Phosphatidylglycerophosphate (dihexadec-9-enoyl, n-C16:1) [cytosol] => ADP [cytosol] + H+ [cytosol] + Phosphate [cytosol] + Phosphatidylglycerophosphate (dihexadec-9-enoyl, n-C16:1) [periplasm] | several | - | WP_008635271.1 or WP_008636932.1 or WP_040288046.1 | -
Protoheme transport via ABC system (periplasm) | ATP [cytosol] + H2O [cytosol] + Protoheme [cytosol] => ADP [cytosol] + H+ [cytosol] + Phosphate [cytosol] + Protoheme [periplasm] | several | 3.6.3.41 | - | -
Inorganic diphosphatase (one proton translocation) (periplasm) | H2O [cytosol] + Diphosphate [cytosol] => 2 Phosphate [cytosol] + H+ [periplasm] | several | 3.6.1.1 | WP_008637176.1 | -
Na+/Propionate symporter (periplasm) | Sodium [periplasm] + Propionate (n-C3:0) [periplasm] => Sodium [cytosol] + Propionate (n-C3:0) [cytosol] | several | - | - | -
L-Prolinylglycine (Pro-Gly) transport via ABC system (periplasm) | ATP [cytosol] + H2O [cytosol] + L-Prolinylglycine [periplasm] => ADP [cytosol] + H+ [cytosol] + Phosphate [cytosol] + L-Prolinylglycine [cytosol] | several | - | - | -
Taurine transport via ABC system (periplasm) | ATP [cytosol] + H2O [cytosol] + Taurine [periplasm] => ADP [cytosol] + H+ [cytosol] + Phosphate [cytosol] + Taurine [cytosol] | several | 3.6.3.36 | - | -
L-arabinose transport via ABC system (periplasm) | ATP [cytosol] + H2O [cytosol] + L-Arabinose [periplasm] => ADP [cytosol] + L-Arabinose [cytosol] + H+ [cytosol] + Phosphate [cytosol] | several | 3.6.3.17 | - | -
L-arabinose transport via proton antiport (periplasm) | L-Arabinose [cytosol] + H+ [periplasm] => H+ [cytosol] + L-Arabinose [periplasm] | several | - | WP_008639870.1 or WP_040288705.1 | -
Arsenate reversible transport via symport (periplasm) | H+ [periplasm] + Arsenate [periplasm] <=> Arsenate [cytosol] + H+ [cytosol] | several | - | - | -
Arsenate transporter via sodium antiport (periplasm) | Arsenate [cytosol] + Sodium [periplasm] => Sodium [cytosol] + Arsenate [periplasm] | several | - | WP_008635228.1 | -
D-arabinose transport via proton symport (periplasm) | H+ [periplasm] + D Arabinose [periplasm] => H+ [cytosol] + D Arabinose [cytosol] | several | - | - | -
D-arabinose transport via proton antiport (periplasm) | H+ [periplasm] + D Arabinose [cytosol] => H+ [cytosol] + D Arabinose [periplasm] | several | - | WP_008639870.1 | -
Indole transport via proton symport, irreversible (periplasm) | H+ [cytosol] + Indole [cytosol] => H+ [periplasm] + Indole [periplasm] | several | - | WP_008636609.1 or WP_008638289.1 or (WP_008636609.1 and WP_008638254.1) or (WP_008638254.1 and WP_008639464.1) | -
Indole transport via proton symport, reversible (periplasm) | H+ [periplasm] + Indole [periplasm] <=> H+ [cytosol] + Indole [cytosol] | several | - | - | -
Lactose transport via proton aniport (periplasm) | Lactose [cytosol] + H+ [periplasm] => H+ [cytosol] + Lactose [periplasm] | several | - | WP_008639870.1 or WP_040288705.1 | -
Lactose transport via proton symport (periplasm) | H+ [periplasm] + Lactose [periplasm] <=> H+ [cytosol] + Lactose [cytosol] | several | - | - | -
Melibiose transport in via symport (periplasm) | H+ [periplasm] + Melibiose [periplasm] => H+ [cytosol] + Melibiose [cytosol] | several | - | - | -
Melibiose transport in via antiport (periplasm) | Melibiose [cytosol] + H+ [periplasm] => H+ [cytosol] + Melibiose [periplasm] | several | - | WP_008639870.1 or WP_040288705.1 | -